Organism: Rattus norvegicus (translated from human by orthology)

Regulation collected from pathway and interaction resources:
A0A8I5ZW83 induces transcription of [this gene product] [ExTRI, NTNU.Curated; PMID 14557073]

Target: Itih3
Identifier: A0A8I6GKX5